EMBL GEMs Marinomonas aquimarina CECT 5080: Glutamate metabolism
Organism: Marinomonas aquimarina CECT 5080
5 reactions and 7 genes.
The model file names no subsystems; reactions are grouped by the subsystem or pathway that their identifiers have in BiGG, VMH, KEGG or MetaCyc, so a group may be only a fragment of its pathway.

1. Glutaminase, EC 6.3.5.5
   L-Glutamine + H2O => L-Glutamate + Ammonium  (periplasm)
   Genes: WP_067210765.1

2. Glutamine synthetase, EC 6.3.1.2
   ATP + L-Glutamate + Ammonium => ADP + L-Glutamine + H+ + Phosphate  (cytosol)
   Genes: WP_067207946.1 or WP_067212798.1

3. Glutaminase, EC 6.3.5.5
   L-Glutamine + H2O => L-Glutamate + Ammonium  (cytosol)
   Genes: WP_067205263.1

4. Glutamate dehydrogenase  NAD, EC 1.4.1.4
   L-Glutamate + H2O + NAD+ => 2-Oxoglutarate + H+ + NADH + Ammonium  (cytosol)
   Genes: WP_067209987.1

5. Glutamate synthase (NADPH), EC 1.4.1.13
   2-Oxoglutarate + L-Glutamine + H+ + NADPH => 2 L-Glutamate + NADP+  (cytosol)
   Genes: WP_067208189.1 and WP_067208192.1

Genes: WP_067207946.1, WP_067212798.1, WP_067209987.1, WP_067205263.1, WP_067210765.1, WP_067208189.1, WP_067208192.1